Purine nucleoside salvage in Acidihalobacter yilgarnensis

Class: Purine metabolism. Proteins placed by automatic annotation (unreviewed entries).

Member: S-methyl-5'-thioinosine phosphorylase (EC 2.4.2.44). Genes: BI364_08555 (A0A1D8INK3)
  S-methyl-5'-thioinosine + phosphate = 5-(methylsulfanyl)-alpha-D-ribose 1-phosphate + hypoxanthine [RHEA:30643]
